Amino acid metabolism > biosynthesis > glutamate family > glutamate-derived amino acids > arginine > ornithine carbamoyltransferase
Galdieria sulphuraria, MapMan bin assignment (Mercator4 X4, Ensembl Plants 39)

Identifier: 4.1.1.1.2.2
Parent bin: Amino acid metabolism > biosynthesis > glutamate family > glutamate-derived amino acids > arginine

Genes assigned to this bin (1):
- Gasu_00120 (ornithine carbamoyltransferase)
